Aminobenzoate degradation in Paenibacillus timonensis
Subsystem of 225915.5 (emmamglass/ProbioticsAndWomensHealth), a genome-scale metabolic model of Paenibacillus timonensis. It holds 8 reactions and 16 genes.
The model file names no subsystems; reactions are grouped by the subsystem or pathway that their identifiers have in BiGG, VMH, KEGG or MetaCyc, so a group may be only a fragment of its pathway.
Identifiers like pste:PSTEL_18765 are KEGG genes, often of other species, which seem to stand in for this genome's matching genes.

- 4-Hydroxybenzoate + H+ -> Phenol + CO2 in the cytosol. 4-Hydroxybenzoate Carboxy-Lyase (Phenol-Forming) (EC 4.1.1.61), encoded by pste:PSTEL_18765 or plut:EI981_10330 or pyg:AWM70_14420.
- Vanillin + H2O + NAD <-> Vanillate + NADH + 2 H+ in the cytosol. vanillin:NAD oxidoreductase (EC 1.2.1.67), encoded by pstg:E8M01_18255 or phr:C6569_00880.
- NADH + O2 + H+ + Vanillate -> H2O + NAD + Formaldehyde + Protocatechuate in the cytosol. vanillate:oxygen oxidoreductase (demethylating) (EC 1.14.13.82), encoded by lcp:LC55x_5412.
- 4-Nitrophenyl phosphate + H2O <-> PNP + Phosphate in the cytosol. 4-Nitrophenylphosphatase (EC 3.1.3.1, 3.1.3.2, 3.1.3.41), encoded by clj:CLJU_c33070 or plut:EI981_11285.
- Cyanobenzene + H2O <-> Benzamide in the cytosol. benzamide hydro-lyase (EC 4.2.1.84), encoded by pdx:Psed_1630.
- Benzamide + H2O -> Benzoate + NH3 in the cytosol. Acylamide aminohydrolase (EC 3.5.1.4), encoded by pxl:BS614_07245 or pste:PSTEL_07565 or fbt:D770_25305 or lagg:B0E33_10030 or vei:Veis_0353.
- (S)-Mandelate + FMN <-> Benzoylformate + FMNH2 in the cytosol. (S)-2-Hydroxy-2-Phenylacetate:Acceptor 2-Oxidoreductase (EC 1.1.99.31), encoded by bhm:D558_0941.
- o-Nitrobenzoate + 2 NADPH + 2 H+ <-> o-Hydroxylaminobenzoate + H2O + 2 NADP in the cytosol. rxn07541 (EC 1.7.1.-), encoded by ag:BAF56676.

Genes: pste:PSTEL_18765, plut:EI981_10330, pyg:AWM70_14420, pxl:BS614_07245, pste:PSTEL_07565, fbt:D770_25305, lagg:B0E33_10030, vei:Veis_0353, pstg:E8M01_18255, phr:C6569_00880, clj:CLJU_c33070, plut:EI981_11285, pdx:Psed_1630, bhm:D558_0941, lcp:LC55x_5412, ag:BAF56676